# Chromatin organisation > DNA methylation

Organism: Marchantia polymorpha
Source: MapMan bin assignment (PLAZA 5.0)

Chromatin organisation > DNA methylation > RNA-directed DNA methylation (RdDM) pathway (16):
Mapoly0003s0184, Mapoly0053s0048, Mapoly0113s0032, Mapoly0002s0070, Mapoly0065s0059, Mapoly0029s0099, Mapoly0033s0105, Mapoly0110s0048, Mapoly0157s0010, Mapoly0109s0015, Mapoly0045s0024, Mapoly0001s0551, Mapoly0063s0058, Mapoly0013s0006, Mapoly0055s0007, Mapoly0006s0154

Chromatin organisation > DNA methylation > RNA-independent DNA methylation (10):
Mapoly0002s0033 Mapoly0005s0130 Mapoly0011s0202 Mapoly0028s0109 Mapoly0028s0116 Mapoly0037s0121 Mapoly0038s0027 Mapoly0043s0039 Mapoly0060s0056 Mapoly0091s0051

Chromatin organisation > DNA methylation > ROS1-mediated DNA demethylation (5):
Mapoly0005s0045, Mapoly0015s0081, Mapoly0018s0032, Mapoly0044s0042, Mapoly0074s0062

Chromatin organisation > DNA methylation > cytosine methylation reader activities (4):
Mapoly0013s0155, Mapoly0042s0007, Mapoly0059s0065, Mapoly0079s0044

Identifier: 12.5
Parent bin: Chromatin organisation
Child terms with annotated genes: Chromatin organisation > DNA methylation > RNA-directed DNA methylation (RdDM) pathway (16); Chromatin organisation > DNA methylation > RNA-independent DNA methylation (10); Chromatin organisation > DNA methylation > ROS1-mediated DNA demethylation (5); Chromatin organisation > DNA methylation > cytosine methylation reader activities (4)
